# External stimuli response > pathogen > defense mechanisms > WRKY33-dependent plant immunity

Organism: Aquilegia oxysepala
Source: MapMan bin assignment (PLAZA 5.0)

External stimuli response > pathogen > defense mechanisms > WRKY33-dependent plant immunity > transcription factor (WRKY33) (1):
Aqoxy4G02186

External stimuli response > pathogen > defense mechanisms > WRKY33-dependent plant immunity > WRKY33-activating protein (SIB) (1):
Aqoxy2G00396

Identifier: 26.9.3.3
Parent bin: External stimuli response > pathogen > defense mechanisms
Child terms with annotated genes: External stimuli response > pathogen > defense mechanisms > WRKY33-dependent plant immunity > transcription factor (WRKY33) (1); External stimuli response > pathogen > defense mechanisms > WRKY33-dependent plant immunity > WRKY33-activating protein (SIB) (1)
